Organism: Hymenobacter perfusus. Proteins placed by automatic annotation (unreviewed entries).

Sub-pathway: lipid IV(A) from (3R)-3-hydroxytetradecanoyl-[acyl-carrier-protein] and UDP-N-acetyl-alpha-D-glucosamine
Step 2 of 6: UDP-3-O-acyl-N-acetylglucosamine deacetylase (EC 3.5.1.108); 3-hydroxyacyl-[acyl-carrier-protein] dehydratase (EC 4.2.1.59). Genes: lpxC (EI293_17405, A0A428K484)
  a UDP-3-O-[(3R)-3-hydroxyacyl]-N-acetyl-alpha-D-glucosamine + H2O = a UDP-3-O-[(3R)-3-hydroxyacyl]-alpha-D-glucosamine + acetate [RHEA:67816]
  a (3R)-hydroxyacyl-[ACP] = a (2E)-enoyl-[ACP] + H2O [RHEA:13097]
Step 6 of 6: tetraacyldisaccharide 4'-kinase (EC 2.7.1.130). Genes: lpxK (EI293_09095, A0A428KEM7)
  a lipid A disaccharide + ATP = a lipid IVA + ADP + H(+) [RHEA:67840]

Pathway: lipid IV(A) biosynthesis (glycolipid biosynthesis) in Hymenobacter perfusus.
